Pathway: Citrate cycle (TCA cycle) - Betaproteobacteria bacterium GR16-43
KEGG pathway beba00020
Organism: Betaproteobacteria bacterium GR16-43 (Prokaryotes > Bacteria > Betaproteobacteria > unclassified Betaproteobacteria)
Derived from the reference map by orthology, which does not show that the pathway is active here.
Class: Metabolism > Carbohydrate metabolism

[Citrate cycle (TCA cycle, Krebs cycle) (module M00009, complete in this genome)]
1) Acetyl-CoA + Oxaloacetate <=> Citrate. Citrate + CoA <=> Acetyl-CoA + H2O + Oxaloacetate (R00351, EC 2.3.3.1, 2.3.3.5). Catalysed by citrate synthase: BWI17_17525; 2-methylcitrate synthase: BWI17_17580.
2) Citrate <=> Isocitrate. Citrate <=> cis-Aconitate + H2O (R01325, EC 4.2.1.3). Catalysed by aconitate hydratase: BWI17_17600, BWI17_17620. Then: Isocitrate <=> cis-Aconitate + H2O (R01900, EC 4.2.1.3). Catalysed by aconitate hydratase: BWI17_17600, BWI17_17620. Alternatively: Citrate <=> Isocitrate (R01324, EC 4.2.1.3). Catalysed by aconitate hydratase: BWI17_17600, BWI17_17620.
3) Isocitrate => 2-Oxoglutarate. Isocitrate + NADP+ <=> Oxalosuccinate + NADPH + H+ (R01899, EC 1.1.1.42). Catalysed by isocitrate dehydrogenase: BWI17_20300. Then: Oxalosuccinate <=> 2-Oxoglutarate + CO2 (R00268, EC 1.1.1.42). Catalysed by isocitrate dehydrogenase: BWI17_20300. Alternatively: Isocitrate + NADP+ <=> 2-Oxoglutarate + CO2 + NADPH + H+ (R00267, EC 1.1.1.42). Catalysed by isocitrate dehydrogenase: BWI17_20300. Alternatively: Isocitrate + NAD+ <=> 2-Oxoglutarate + CO2 + NADH + H+ (R00709, EC 1.1.1.41). Catalysed by isocitrate dehydrogenase (NAD+): BWI17_16485.
4) 2-Oxoglutarate + Enzyme N6-(lipoyl)lysine => [Dihydrolipoyllysine-residue succinyltransferase] S-succinyldihydrolipoyllysine. 2-Oxoglutarate + Thiamin diphosphate <=> 3-Carboxy-1-hydroxypropyl-ThPP + CO2 (R00621, EC 1.2.4.2). Catalysed by 2-oxoglutarate dehydrogenase E1 component: BWI17_17520. Then: 3-Carboxy-1-hydroxypropyl-ThPP + Enzyme N6-(lipoyl)lysine <=> [Dihydrolipoyllysine-residue succinyltransferase] S-succinyldihydrolipoyllysine + Thiamin diphosphate (R03316, EC 1.2.4.2). Catalysed by 2-oxoglutarate dehydrogenase E1 component: BWI17_17520. Alternatively: 2-Oxoglutarate + Enzyme N6-(lipoyl)lysine <=> [Dihydrolipoyllysine-residue succinyltransferase] S-succinyldihydrolipoyllysine + CO2 (R01700, EC 1.2.4.2). Catalysed by 2-oxoglutarate dehydrogenase E1 component: BWI17_17520.
5) [Dihydrolipoyllysine-residue succinyltransferase] S-succinyldihydrolipoyllysine <=> Succinyl-CoA + Enzyme N6-(dihydrolipoyl)lysine. Succinyl-CoA + Enzyme N6-(dihydrolipoyl)lysine <=> CoA + [Dihydrolipoyllysine-residue succinyltransferase] S-succinyldihydrolipoyllysine (R02570, EC 2.3.1.61). Catalysed by 2-oxoglutarate dehydrogenase E2 component (dihydrolipoamide succinyltransferase): BWI17_17515.
6) Enzyme N6-(dihydrolipoyl)lysine <=> Enzyme N6-(lipoyl)lysine. Enzyme N6-(dihydrolipoyl)lysine + NAD+ <=> Enzyme N6-(lipoyl)lysine + NADH + H+ (R07618, EC 1.8.1.4). Catalysed by dihydrolipoyl dehydrogenase: BWI17_17500, BWI17_18835, BWI17_19775.
Alternative to steps 4-5: 2-Oxoglutarate <=> Succinyl-CoA. 2 Reduced ferredoxin + Succinyl-CoA + CO2 + 2 H+ <=> 2 Oxidized ferredoxin + 2-Oxoglutarate + CoA (R01197, EC 1.2.7.11, 1.2.7.3). Catalysed by 2-oxoglutarate/2-oxoacid ferredoxin oxidoreductase subunit alpha: BWI17_16635; 2-oxoglutarate/2-oxoacid ferredoxin oxidoreductase subunit beta: BWI17_16630.
7) Succinyl-CoA <=> Succinate. ATP + Succinate + CoA <=> ADP + Orthophosphate + Succinyl-CoA (R00405, EC 6.2.1.5). Catalysed by succinyl-CoA synthetase alpha subunit: BWI17_09345; succinyl-CoA synthetase beta subunit: BWI17_09340.
8) Succinate <=> Fumarate. Quinone + Succinate <=> Hydroquinone + Fumarate (R02164, EC 1.3.5.1). Catalysed by succinate dehydrogenase flavoprotein subunit: BWI17_17540; succinate dehydrogenase iron-sulfur subunit: sdhB (BWI17_17535); succinate dehydrogenase cytochrome b subunit: BWI17_17550; succinate dehydrogenase membrane anchor subunit: BWI17_17545.
9) Fumarate <=> (S)-Malate. (S)-Malate <=> Fumarate + H2O (R01082, EC 4.2.1.2). Catalysed by fumarate hydratase, class I: BWI17_20485; fumarate hydratase, class II: BWI17_16190.
10) (S)-Malate <=> Oxaloacetate. (S)-Malate + NAD+ <=> Oxaloacetate + NADH + H+ (R00342, EC 1.1.1.37). Catalysed by malate dehydrogenase: BWI17_17685.

[Further reactions]
Pyruvate <=> Acetyl-CoA. 2 Reduced ferredoxin + Acetyl-CoA + CO2 + 2 H+ <=> 2 Oxidized ferredoxin + Pyruvate + CoA (R01196, EC 1.2.7.11). Catalysed by 2-oxoglutarate/2-oxoacid ferredoxin oxidoreductase subunit alpha: BWI17_16635; 2-oxoglutarate/2-oxoacid ferredoxin oxidoreductase subunit beta: BWI17_16630.
Pyruvate + Thiamin diphosphate => 2-(alpha-Hydroxyethyl)thiamine diphosphate. Pyruvate + Thiamin diphosphate <=> 2-(alpha-Hydroxyethyl)thiamine diphosphate + CO2 (R00014, EC 1.2.4.1). Catalysed by pyruvate dehydrogenase E1 component: BWI17_19765.
2-(alpha-Hydroxyethyl)thiamine diphosphate + Enzyme N6-(lipoyl)lysine <=> [Dihydrolipoyllysine-residue acetyltransferase] S-acetyldihydrolipoyllysine + Thiamin diphosphate (R03270, EC 1.2.4.1). Catalysed by pyruvate dehydrogenase E1 component: BWI17_19765.
Oxaloacetate => Phosphoenolpyruvate. GTP + Oxaloacetate <=> GDP + Phosphoenolpyruvate + CO2 (R00431, EC 4.1.1.32). Catalysed by phosphoenolpyruvate carboxykinase (GTP): BWI17_10210.
Oxaloacetate => Phosphoenolpyruvate. ITP + Oxaloacetate <=> IDP + Phosphoenolpyruvate + CO2 (R00726, EC 4.1.1.32). Catalysed by phosphoenolpyruvate carboxykinase (GTP): BWI17_10210.

[Modules complete in this genome]
Citrate cycle, first carbon oxidation, oxaloacetate => 2-oxoglutarate (M00010)
Citrate cycle, second carbon oxidation, 2-oxoglutarate => oxaloacetate (M00011)
Citrate cycle (TCA cycle, Krebs cycle) (M00009)
Methylcitrate cycle (M00982)
